Organism: Galdieria sulphuraria
Source: MapMan bin assignment (Mercator4 X4, Ensembl Plants 39)

Genes assigned to this bin (1):
- Gasu_02720 (protein transporter)

MapMan bin: Protein translocation > nucleus > nucleocytoplasmic transport > karyopherin beta transport receptors > IPO8 import karyopherin
Identifier: 23.5.1.2.7
Parent bin: Protein translocation > nucleus > nucleocytoplasmic transport > karyopherin beta transport receptors
